AGORA2 Butyricimonas synergistica DSM 23225: Valine, leucine, and isoleucine metabolism
Organism: Butyricimonas synergistica DSM 23225
14 reactions and 8 genes.

- 2 isobutyryl-CoA(4-) + O2 → 2 2-Methylprop-2-enoyl-CoA + 2 Water in the cytosol. acyl-CoA dehydrogenase (Isobutiryl-CoA) (EC 1.3.8.1), encoded by g.29568.CDS.1403.
- 3-hydroxy-2-methylpropanoate + Nicotinamide adenine dinucleotide → 2-methyl-3-oxopropanoate + proton + Nicotinamide adenine dinucleotide - reduced in the cytosol. 3 hydroxyisobutyrate dehydrogenase (EC 1.1.1.31), encoded by g.29568.CDS.1081.
- 2-Oxoglutarate + L-isoleucine ⇌ 3-methyl-2-oxopentanoate + L-glutamate in the cytosol. Isoleucine Transaminase (EC 2.6.1.42), encoded by 1121129.3.587_18.peg.
- 3-methyl-2-oxopentanoate + Coenzyme A + Nicotinamide adenine dinucleotide → 2-methylbutanoyl-CoA(4-) + Carbon dioxide + Nicotinamide adenine dinucleotide - reduced in the cytosol. 2-oxoisovalerate dehydrogenase (acylating; 3-methyl-2-oxopentanoate) (EC 1.2.1.25), no gene assigned.
- 2 2-methylbutanoyl-CoA(4-) + O2 → 2 2-methylcrotonoyl-CoA(4-) + 2 Water in the cytosol. (S)-2-methylbutanoyl-CoA:oxygen 2,3-oxidoreductase (EC 1.3.8.1), encoded by g.29568.CDS.1403.
- 2-Oxoglutarate + L-leucine ⇌ 4-methyl-2-oxopentanoate + L-glutamate in the cytosol. Leucine Transaminase (EC 2.6.1.42, 2.6.1.6, 2.6.1.67), encoded by 1121129.3.587_18.peg.
- 4-methyl-2-oxopentanoate + Coenzyme A + Nicotinamide adenine dinucleotide ⇌ Carbon dioxide + Isovaleryl-CoA + Nicotinamide adenine dinucleotide - reduced in the cytosol. 2-oxoisovalerate dehydrogenase (acylating; 4-methyl-2-oxopentaoate) (EC 1.2.1.25), no gene assigned.
- 2-Oxoglutarate + L-valine ⇌ 3-methyl-2-oxobutanoate + L-glutamate in the cytosol. Valine Transaminase (EC 2.6.1.42, 2.6.1.6), encoded by 1121129.3.587_18.peg.
- 3-Carboxy-2-hydroxy-4-methylpentanoate ⇌ 2-Isopropylmaleate + Water in the cytosol. 3-isopropylmalate dehydratase (EC 4.2.1.33), encoded by 1121129.3.855_15.peg.
- 2-Isopropylmaleate + Water ⇌ 3-Carboxy-3-hydroxy-4-methylpentanoate in the cytosol. 2-isopropylmalate hydratase (EC 4.2.1.33), encoded by 1121129.3.855_15.peg.
- 2-methylacetoacetyl-CoA(4-) + Coenzyme A → Acetyl-CoA + Propanoyl-CoA in the cytosol. 2-Methylacetyl-CoA thiolase (EC 2.3.1.16), encoded by g.29568.CDS.1005.
- proton + (S)-methylmalonyl-CoA(5-) → Carbon dioxide + Propanoyl-CoA in the cytosol. Methylmalonyl Coenzyme A Decarboxylase (EC 4.1.1.9), encoded by g.29568.CDS.650.
- Acetoacetate + Succinyl-CoA → Acetoacetyl-CoA + Succinate in the cytosol. 3-oxoacid CoA-transferase (Succinyl-CoA: acetoacetate) (EC 2.8.3.5), encoded by g.29568.CDS.1079 and g.29568.CDS.1840.
- 4 Water + 5 L-valine → Carbon dioxide + proton + 6 Isobutyrate, 2-Methylpropanoate + 5 Ammonium in the cytosol. Valine oxidation by gut bacteria, no gene assigned.